Gluconeogenesis in Pyricularia grisea

Class: Carbohydrate biosynthesis. Proteins placed by automatic annotation (unreviewed entries).

Member: triose-phosphate isomerase (EC 5.3.1.1). Genes: PgNI_10249 (A0A6P8AYT9), PgNI_04497 (A0A6P8BDY5)
  D-glyceraldehyde 3-phosphate = dihydroxyacetone phosphate [RHEA:18585]
Member: phosphoenolpyruvate carboxykinase (ATP) (EC 4.1.1.49). Genes: PgNI_08901 (A0A6P8AX32)
  oxaloacetate + ATP = phosphoenolpyruvate + ADP + CO2 [RHEA:18617]
Member: pyruvate carboxylase (EC 6.4.1.1). Genes: PgNI_09311 (A0A6P8ATZ2)
  hydrogencarbonate + pyruvate + ATP = oxaloacetate + ADP + phosphate + H(+) [RHEA:20844]
